A KEGG organism pathway
Organism: Shewanella halotolerans (Prokaryotes > Bacteria > other Gammaproteobacteria > Shewanella)
Genes are placed on KEGG's reference pathway by orthology. The organism may not use every step.
Only part of this genome's gene assignments is listed here.

## Genes
rplA (K0H81_00775): large subunit ribosomal protein L1 [K02863]
rplJ (K0H81_00780): large subunit ribosomal protein L10 [K02864]
rplK (K0H81_00770): large subunit ribosomal protein L11 [K02867]
rplN (K0H81_00875): large subunit ribosomal protein L14 [K02874]
rplO (K0H81_00920): large subunit ribosomal protein L15 [K02876]
rplP (K0H81_00860): large subunit ribosomal protein L16 [K02878]
rplQ (K0H81_00955): large subunit ribosomal protein L17 [K02879]
rplR (K0H81_00905): large subunit ribosomal protein L18 [K02881]
rplB (K0H81_00840): large subunit ribosomal protein L2 [K02886]
rplT (K0H81_09575): large subunit ribosomal protein L20 [K02887]
rplU (K0H81_15730): large subunit ribosomal protein L21 [K02888]
rplV (K0H81_00850): large subunit ribosomal protein L22 [K02890]
rplW (K0H81_00835): large subunit ribosomal protein L23 [K02892]
rplX (K0H81_00880): large subunit ribosomal protein L24 [K02895]
rplY (K0H81_10600): large subunit ribosomal protein L25 [K02897]
rpmA (K0H81_15725): large subunit ribosomal protein L27 [K02899]
rpmB (K0H81_18145): large subunit ribosomal protein L28 [K02902]
rpmC (K0H81_00865): large subunit ribosomal protein L29 [K02904]
rplC (K0H81_00825): large subunit ribosomal protein L3 [K02906]
rpmD (K0H81_00915): large subunit ribosomal protein L30 [K02907]
rpmE (K0H81_01990): large subunit ribosomal protein L31 [K02909]
rpmF (K0H81_11855): large subunit ribosomal protein L32 [K02911]
rpmG (K0H81_18140): large subunit ribosomal protein L33 [K02913]
rpmH (K0H81_20205): large subunit ribosomal protein L34 [K02914]
rpmI (K0H81_09570): large subunit ribosomal protein L35 [K02916]
rpmJ (K0H81_00930): large subunit ribosomal protein L36 [K02919]
rplD (K0H81_00830): large subunit ribosomal protein L4 [K02926]
rplE (K0H81_00885): large subunit ribosomal protein L5 [K02931]
rplL (K0H81_00785): large subunit ribosomal protein L7/L12 [K02935]
rplI (K0H81_17075): large subunit ribosomal protein L9 [K02939]
rpsA (K0H81_09960): small subunit ribosomal protein S1 [K02945]
rpsK (K0H81_00940): small subunit ribosomal protein S11 [K02948]
rpsL (K0H81_00800): small subunit ribosomal protein S12 [K02950]
rpsM (K0H81_00935): small subunit ribosomal protein S13 [K02952]
rpsN (K0H81_00890): small subunit ribosomal protein S14 [K02954]
rpsO (K0H81_05515): small subunit ribosomal protein S15 [K02956]
rpsP (K0H81_14800): small subunit ribosomal protein S16 [K02959]
rpsQ (K0H81_00870): small subunit ribosomal protein S17 [K02961]
rpsR (K0H81_17080): small subunit ribosomal protein S18 [K02963]
rpsS (K0H81_00845): small subunit ribosomal protein S19 [K02965]
rpsB (K0H81_06450): small subunit ribosomal protein S2 [K02967]
rpsT (K0H81_14635): small subunit ribosomal protein S20 [K02968]
rpsU (K0H81_15125): small subunit ribosomal protein S21 [K02970]
rpsC (K0H81_00855): small subunit ribosomal protein S3 [K02982]
rpsD (K0H81_00945): small subunit ribosomal protein S4 [K02986]
rpsE (K0H81_00910): small subunit ribosomal protein S5 [K02988]
rpsF (K0H81_17090): small subunit ribosomal protein S6 [K02990]
rpsG (K0H81_00805): small subunit ribosomal protein S7 [K02992]
rpsH (K0H81_00895): small subunit ribosomal protein S8 [K02994]
rpsI (K0H81_17140): small subunit ribosomal protein S9 [K02996]

This pathway is Ribosome - Shewanella halotolerans.
KEGG pathway shao03010
Class: Genetic Information Processing > Translation
